# L-Alanine Metabolism (SMP0509700)

Organism: Escherichia coli O6:H1 (strain CFT073 / ATCC 700928 / UPEC)
Category: Metabolite Pathway / Metabolic
Propagated by homology from SMP0000810

## Summary
L-alanine is an essential component of proteins and peptidoglycan. The latter also contains about three molecules of D-alanine for every L-alanine. Only about 10 percent of the total alanine synthesized flows into peptidoglycan.There are at least 3 ways to begin the biosynthesis of alanine. The first method for alanine biosynthesis begins with L-cysteine produced from L-cysteine biosynthesis pathway. L-cysteine reacts with an [L-cysteine desulfurase] L-cysteine persulfide through a cysteine desulfurase resulting in a release of [L-cysteine desulfurase] l-cysteine persulfide and L-alanine. The second method starts with pyruvic acid reacting with L-glutamic acid through a glutamate-pyruvate aminotransferase resulting in a oxoglutaric acid and L-alanine. The third method starts with L-glutamic acid interacting with Alpha-ketoisovaleric acid through a valine transaminase resulting in an oxoglutaric acid and L-valine. L-valine reacts with pyruvic acid through a valine-pyruvate aminotransferase resulting Alpha-ketoisovaleric acid and L-alanine. This first step of the pathway, which can be catalyzed by either of two racemases (biosynthetic or catabolic), also serves an essential role in biosynthesis because its product, D-alanine, is an essential component of cell wall peptidoglycan (murein). D-alanine is metabolized by an ATP driven D-alanine ligase A and B resulting in D-alanyl-D-alanine. This product is incorporated into the peptidoglycan biosynthesis. L-alanine is metabolized with alanine racemase, either catabolic or metabolic resulting in a D-alanine. This compound reacts with water and a quinone through a D-amino acid dehydrogenase resulting in Pyruvic acid, hydroquinone and ammonium, thus entering the central metabolism and thereby can serve as a total source of carbon and energy. The role of the dadX racemase is degradative and dadX racemase can be induced by alanine and is subject to catabolite repression.

## Proteins
D-alanine--D-alanine ligase B; D-alanine--D-alanine ligase A; Uncharacterized aminotransferase yfdZ; Uncharacterized aminotransferase yfbQ; Valine--pyruvate aminotransferase; Branched-chain-amino-acid aminotransferase; D-amino acid dehydrogenase small subunit; Cysteine desulfurase; Alanine racemase, catabolic; Alanine racemase, biosynthetic; Pyruvate dehydrogenase

## Genes in the diagram
ddlB, ddlA, yfdZ, yfbQ, avtA, ilvE, dadA, iscS, dadX, alr

## Compounds and other labels in the diagram
Adenosine diphosphate; Adenosine triphosphate; Ammonium; an [L-cysteine desulfurase] L-cysteine persulfide; D-Alanine; D-Alanyl-D-alanine; Hydroquinone; L-Alanine; L-Cysteine;  L-Glutamate; L-Glutamic acid; L-Valine; Oxoglutaric acid; Phosphate; Pyruvic acid; quinol; Quinone; Water; α-Ketoisovaleric acid

## Reactions among these elements
1. L-Cysteine + an [L-cysteine desulfurase] L-cysteine persulfide => an [L-cysteine desulfurase] L-cysteine persulfide + L-Alanine; catalyst: cysteine desulfurase

## References
PMID 3528126, PMID 1630901, PMID 9278503, PMID 1993184, PMID 16738553, PMID 9205837, PMID 2825136, PMID 6373721, PMID 8041620, PMID 3897211, PMID 392469, PMID 3550695, PMID 7906689, PMID 8905232, PMID 10781607